starch degradation II

Organism: Arabidopsis lyrata
Source: AlyrataCyc enzyme list, placed on PMN pathways by enzyme name (computationally predicted pathway/genome database)

Identifier: PWY-6724
Synonyms: starch mobilization in chloroplast stroma; transitory starch degradation in chloroplast stroma; starch degradation in chloroplast stroma
Pathway class: Starch Degradation
Linked pathways: starch -> starch biosynthesis; D-GLUCOSE -> to cytosol -> sucrose biosynthesis I (from photosynthesis)
Evidence in the reference record: computational, experimental
References: PMID 12508068, 10907795, 15286293, 20443193, 11468361, 9750347, 9761796, 11359613, 12508060, 10652124, 20192737, 17631522, 20018599, 19141707

Summary (from the reference record of this pathway):
General Background Plants accumulate and mobilize starch in both photosynthetic tissue (leaves) and non-photosynthetic storage tissues (such as tuber and seed endosperm). In leaves, starch is synthesized during the light period and is degraded during the dark period. In storage tissues, starch is degraded during tuber sprouting and seed germinating. Except for seed endosperm where starch degradation occurs in an acellular tissue, starch degradation generally occurs in the plastids (chloroplast of leaves and amyloplast of tubers) where starch accumulates. Isoforms of the starch degradation enzymes are also found and in many cases abundant in extra-plastidic subcellular locations in leaves and tubers. Their physiological functions are not well understood [PMID 20192737]. About This Pathway In leaves, starch biosynthesis leads to the formation of granules in the chloroplast stroma during the light period and the granules are degraded during the dark period. The starch granules have very complex structures. Starch is composed of two different polyglucan chains, amylopectins and α-amyloses. The amylopectin chains form double helices that are tightly packed in layers of crystalline lamellae. Starch degradation must proceed from the outside of these granules and requires the disruption of the tight association between amylopectin chains [PMID 20192737]. Recent work has helped to reveal multiple enzymes that are involved in making the exterior polyglucan chains on the starch polymers more accessible to hydrolytic degradation. Notably, in Arabidopsis two enzymes, glucan, water dikinase (GWD) [PMID 16914145, 17666166] and phosphoglucan, water dikinase (PWD) [PMID 15686522, 15618411] sequentially catalyze the addition of phosphate to the C6 and then the C3 residues of glucosyl residues in the amylopectin chains to move them from an insoluble to a soluble state [PMID 19325165, 20192737]. The SEX4 glucan phosphatase can help to make these soluble chains better substrates for the hydrolytic activity of β-amylases by removing the phosphates residues [PMID 20192737]. β-amylases such as BAM3 remove maltose units from the α-1,4-linked unbranched chains of the amylopectin. Maltose is then transported out of the chloroplast for inclusion in various cytosolic sugar metabolism pathways. As BAM3 and other chloroplastic β-amylases release maltose from the exposed chains, they eventually encounter branch points introduced by α-1,6-linked glucosyl residues. Glucoses linked in this manner are not substrates for β-amylases so these enzymes cannot act on the exposed chains again until a debranching enzyme, such as isoamylase 3 (ISA3) removes the α-1,6 linkages. Chloroplastic β-amylases can then continue to release maltose units for export. Malto-oligosaccharide chains containing fewer than four glucosyl residues can be acted on by DPE1 or other chloroplastic disproportionating enzymes to release glucose. This glucose is also be transported to the cytosol for use in sugar metabolism [PMID 20192737]. Though it is not depicted in this pathway, Chloroplastic β-amylases enzymes also likey act on any α-1,4-linked-malto-oligosaccharide chains that are free in the stroma that contain at least four glucose residues [PMID 20192737]. In some species, including Chlamydomonas reinhardtii [PMID 17018036]and Oryza sativa (rice) [PMID 18621947], the malto-oligosaccharides may also be broken down to α-D-glucose 1-phosphate by malto-oligosaccharide phosphorylase enzymes (see reaction). Although a chloroplastic enzyme with this activity can be found in Arabidopsis (PHS1), there is no evidence that it actually participates in starch degradation in that species [PMID 15173560]. In general, the potential in planta role of these enzymes in starch degradation remains a matter of on-going debate and investigation [PMID 20192737].

Reactions in order:
1. starch + n ATP + n H2O => a 6-phosphogluco-amylopectin + n AMP + n phosphate (EC 2.7.9.4; RXN-12203)
   no enzyme is linked to this step in the database
2. a 6-phosphogluco-amylopectin + n ATP + n H2O => a 6-phosphogluco-3-phosphogluco-amylopectin + n AMP + n phosphate (EC 2.7.9.5; RXN-12204)
   enzyme: 6-phosphoglucan starch, water dikinase, encoded by AL6G38320, AL6G10910
3. a 6-phosphogluco-3-phosphogluco-amylopectin + n H2O => an exposed unphosphorylated, unbranched malto-oligosaccharide tail on amylopectin + n phosphate (EC 3.1.3; RXN-12277)
   enzyme: 6-phosophogluco-3-phosphogluco-starch phosphatase, encoded by AL3G10660, AL5G32760
4. a 6-phosphogluco-amylopectin + n H2O => an exposed unphosphorylated, unbranched malto-oligosaccharide tail on amylopectin + n phosphate (EC 3.1.3; RXN-12276)
   enzyme: 6-phosophogluco-starch phosphatase, encoded by AL3G10660, AL5G32760
   follows step 1
5. an exposed unphosphorylated, unbranched malto-oligosaccharide tail on amylopectin + n H2O => maltose + an exposed unphosphorylated, (α-1,6)-branched malto-oligosaccharide tail on amylopectin (EC 3.2.1.2; RXN-12279)
   no enzyme is linked to this step in the database
   follows step 3
6. an exposed unphosphorylated, (α-1,6)-branched malto-oligosaccharide tail on amylopectin + n H2O => amylopectin + n linear malto-oligosaccharide (EC 3.2.1.68; RXN-12280)
   no enzyme is linked to this step in the database
   follows step 7
7. a linear malto-oligosaccharide + H2O => a linear malto-oligosaccharide + maltose (EC 3.2.1.2; RXN-12384)
   no enzyme is linked to this step in the database
8. a glucan + maltotriose <=> a glucan + D-glucopyranose (EC 2.4.1.25; RXN-12391)
   no enzyme is linked to this step in the database
9. an exposed unphosphorylated, unbranched malto-oligosaccharide tail on amylopectin + n H2O => amylopectin + maltose (EC 3.2.1.2; RXN-12278)
   no enzyme is linked to this step in the database
   follows step 3, 4

Genes (4): AL6G38320, AL6G10910, AL3G10660, AL5G32760
